Organism: Coleophoma cylindrospora. Proteins placed by automatic annotation (unreviewed entries).

Sub-pathway: (R)-mevalonate from acetyl-CoA
Step 3 of 3: hydroxymethylglutaryl-CoA reductase (NADPH) (EC 1.1.1.34). Genes: BP6252_07129 (A0A3D8RGR0)
  (R)-mevalonate + 2 NADP(+) + CoA = (3S)-3-hydroxy-3-methylglutaryl-CoA + 2 NADPH + 2 H(+) [RHEA:15989]

Pathway: (R)-mevalonate biosynthesis (metabolic intermediate biosynthesis) in Coleophoma cylindrospora.
